# Glycerophospholipid metabolism - Candidatus Tyloplasma litorale
KEGG pathway tll00564
Organism: Candidatus Tyloplasma litorale (Prokaryotes > Bacteria > Mycoplasmatota > Tyloplasma)
Projected from a reference pathway through KEGG orthologs, so not all of it need apply to this organism.
Only part of this genome's gene assignments is listed here.
Class: Metabolism > Lipid metabolism

Reactions:
- Phosphatidate => CDP-diacylglycerol. CTP + Phosphatidate <=> Diphosphate + CDP-diacylglycerol (R01799, EC 2.7.7.41). Catalysed by phosphatidate cytidylyltransferase: TYPL_3510.
- sn-Glycerol 3-phosphate <=> Glycerone phosphate. sn-Glycerol 3-phosphate + NAD+ <=> Glycerone phosphate + NADH + H+ (R00842, EC 1.1.1.94). Catalysed by glycerol-3-phosphate dehydrogenase (NAD(P)+): gpsA (TYPL_1270).
- 1-Acyl-sn-glycerol 3-phosphate => Phosphatidate. Phosphatidate + CoA <=> 1-Acyl-sn-glycerol 3-phosphate + Acyl-CoA (R02241, EC 2.3.1.51). Catalysed by 1-acyl-sn-glycerol-3-phosphate acyltransferase: plsC (TYPL_3390).
- sn-Glycerol 3-phosphate <=> Glycerone phosphate. sn-Glycerol 3-phosphate + NADP+ <=> Glycerone phosphate + NADPH + H+ (R00844, EC 1.1.1.94). Catalysed by glycerol-3-phosphate dehydrogenase (NAD(P)+): gpsA.
- sn-Glycerol 3-phosphate => 1-Acyl-sn-glycerol 3-phosphate. Acyl phosphate + sn-Glycerol 3-phosphate <=> 1-Acyl-sn-glycerol 3-phosphate + Orthophosphate (R12241, EC 2.3.1.275). Catalysed by acyl phosphate:glycerol-3-phosphate acyltransferase: plsY (TYPL_2680).
- CDP-diacylglycerol => Phosphatidylglycerophosphate. CDP-diacylglycerol + sn-Glycerol 3-phosphate <=> CMP + Phosphatidylglycerophosphate (R01801, EC 2.7.8.5). Catalysed by CDP-diacylglycerol---glycerol-3-phosphate 3-phosphatidyltransferase: TYPL_1330.
- Phosphatidylglycerophosphate => Phosphatidylglycerol. Phosphatidylglycerophosphate + H2O <=> Phosphatidylglycerol + Orthophosphate (R02029, EC 3.1.3.27). Catalysed by phosphatidylglycerophosphatase: TYPL_2490.
- Phosphatidylglycerol => Cardiolipin. 2 Phosphatidylglycerol <=> Cardiolipin + Glycerol (R07390, EC 2.7.8.-). Catalysed by cardiolipin synthase A/B: cls1 (TYPL_0710).
